# Bacterial chemotaxis - Aquisphaera giovannonii
KEGG pathway agv02030
Organism: Aquisphaera giovannonii (Prokaryotes > Bacteria > Planctomycetota > Aquisphaera)
Projected from a reference pathway through KEGG orthologs, so not all of it need apply to this organism.
Class: Cellular Processes > Cell motility

Chemotaxis is the process by which cells sense chemical gradients in their environment and then move towards more favorable conditions. In chemotaxis, events at the receptors control autophosphorylation of the CheA histidine kinase, and the phosphohistidine is the substrate for the response regulator CheY, which catalyzes the transfer of the phosphoryl group to a conserved aspartate. The resulting CheY-P can interact with the switch mechanism in the motor. This interaction causes a change in behavior, such as in direction or speed of rotation of flagella.

## Interactions and regulation (reference wiring, genes placed by orthology)
- cheA_1/cheA_4 activates cheY_1/cheY_2/cheY_4 and cheB_1 group (cheB_1, cheB_3, cheB3, cheB_4, cheB_5, phoR_1, cheR2_2, cheR2_4) by phosphorylation.
- cheB_1 group activates and inhibits tsr_1 by demethylation.
- tsr_1 activates the complex of cheW_1/cheW_2/cheW_3 + cheA_1/cheA_4.
- cheY_1/cheY_2/cheY_4 acts indirectly on fliG.
- cheY_1/cheY_2/cheY_4 dissociates from cheC.
- cheC binds cheD.
- cheD activates tsr_1.
- cheR_1 group (cheR_1, cheR2_1, cheR_2, cheR2_3, phoR_1, cheR2_2, cheR2_4) activates and inhibits tsr_1 by methylation.
- D-Ribose activates rbsB_1 group (rbsB_1, rbsB_2, rbsB_3, OJF2_58750 [rbsB]).

## Genes
- cheR_1 (OJF2_02460): Chemotaxis protein methyltransferase [K00575; EC 2.1.1.80]
- cheR2_1 (OJF2_09530): Chemotaxis protein methyltransferase Cher2 [K00575; EC 2.1.1.80]
- cheR_2 (OJF2_16560): Chemotaxis protein methyltransferase [K00575; EC 2.1.1.80]
- cheR2_3 (OJF2_40070): Chemotaxis protein methyltransferase Cher2 [K00575; EC 2.1.1.80]
- fliG (OJF2_43010): flagellar motor switch protein FliG [K02410]
- tsr_1 (OJF2_02470): Methyl-accepting chemotaxis protein I [K03406]
- cheA_1 (OJF2_02450): Chemotaxis protein CheA [K03407; EC 2.7.13.3]
- cheA_4 (OJF2_16530): Chemotaxis protein CheA [K03407; EC 2.7.13.3]
- cheW_1 (OJF2_02480): purine-binding chemotaxis protein CheW [K03408]
- cheW_2 (OJF2_09560): purine-binding chemotaxis protein CheW [K03408]
- cheW_3 (OJF2_16550): purine-binding chemotaxis protein CheW [K03408]
- cheC (OJF2_01390): chemotaxis protein CheC [K03410]
- cheD (OJF2_01400): Chemoreceptor glutamine deamidase CheD [K03411; EC 3.5.1.44]
- cheB_1 (OJF2_01420): Chemotaxis response regulator protein-glutamate methylesterase [K03412; EC 3.1.1.61, 3.5.1.44]
- cheB_3 (OJF2_09540): Chemotaxis response regulator protein-glutamate methylesterase [K03412; EC 3.1.1.61, 3.5.1.44]
- cheB3 (OJF2_16570): Chemotaxis response regulator protein-glutamate methylesterase of group 3 operon [K03412; EC 3.1.1.61, 3.5.1.44]
- cheB_4 (OJF2_33580): Chemotaxis response regulator protein-glutamate methylesterase [K03412; EC 3.1.1.61, 3.5.1.44]
- cheB_5 (OJF2_40060): Chemotaxis response regulator protein-glutamate methylesterase [K03412; EC 3.1.1.61, 3.5.1.44]
- cheY_1 (OJF2_01410): two-component system, chemotaxis family, chemotaxis protein CheY [K03413]
- cheY_2 (OJF2_16510): two-component system, chemotaxis family, chemotaxis protein CheY [K03413]
- cheY_4 (OJF2_43510): two-component system, chemotaxis family, chemotaxis protein CheY [K03413]
- rbsB_1 (OJF2_20480): D-ribose-binding periplasmic protein precursor [K10439]
- rbsB_2 (OJF2_37230): D-ribose-binding periplasmic protein precursor [K10439]
- rbsB_3 (OJF2_56240): D-ribose-binding periplasmic protein precursor [K10439]
- OJF2_58750: D-ribose transporter subunit RbsB [K10439]
- phoR_1 (OJF2_21290): Alkaline phosphatase synthesis sensor protein PhoR [K13924; EC 2.1.1.80, 3.1.1.61]
- cheR2_2 (OJF2_33570): Chemotaxis protein methyltransferase Cher2 [K13924; EC 2.1.1.80, 3.1.1.61]
- cheR2_4 (OJF2_73250): Chemotaxis protein methyltransferase Cher2 [K13924; EC 2.1.1.80, 3.1.1.61]
